Menaquinone biosynthesis in Channa argus

Class: Quinol/quinone metabolism. Proteins placed by automatic annotation (unreviewed entries).

Member: 4-hydroxybenzoate polyprenyltransferase (EC 2.5.1.39). Genes: EXN66_Car012275 (A0A6G1Q270)
  menadiol + (2E,6E,10E)-geranylgeranyl diphosphate = menaquinol-4 + diphosphate [RHEA:74083]
  all-trans-decaprenyl diphosphate + 4-hydroxybenzoate = 4-hydroxy-3-(all-trans-decaprenyl)benzoate + diphosphate [RHEA:44564]
